A KEGG organism pathway
Organism: Phreatobacter cathodiphilus (Prokaryotes > Bacteria > Alphaproteobacteria > Phreatobacter)
The steps and any description are KEGG's general ones. This genome's genes are matched to them by orthology.

Genes:
* C6569_18810: DNA mismatch repair protein MutS [K03555]
* C6569_00230: DNA mismatch repair endonuclease MutL [K03572]
* C6569_08635: ATP-dependent DNA helicase [K03657; EC 5.6.2.4]
* C6569_15165: ATP-dependent DNA helicase [K03657; EC 5.6.2.4]
* C6569_00180: exodeoxyribonuclease VII large subunit [K03601; EC 3.1.11.6]
* C6569_01570: exodeoxyribonuclease VII small subunit [K03602; EC 3.1.11.6]
* recJ (C6569_08870): single-stranded-DNA-specific exonuclease RecJ [K07462; EC 3.1.-.-]
* C6569_07215: single-stranded DNA-binding protein [K03111]
* C6569_06460: DNA polymerase III subunit alpha [K02337; EC 2.7.7.7]
* C6569_14635: DNA polymerase III subunit beta [K02338; EC 2.7.7.7]
* C6569_16530: DNA polymerase III subunit gamma/tau [K02343; EC 2.7.7.7]
* C6569_19640: hypothetical protein [K02343; EC 2.7.7.7]
* C6569_19645: hypothetical protein [K02343; EC 2.7.7.7]
* C6569_18000: DNA polymerase III subunit delta [K02340; EC 2.7.7.7]
* C6569_07565: DNA polymerase III subunit delta' [K02341; EC 2.7.7.7]
* C6569_18065: DNA polymerase III subunit epsilon [K02342; EC 2.7.7.7]
* C6569_05375: DNA polymerase III subunit chi [K02339; EC 2.7.7.7]
* C6569_00605: DNA ligase (NAD(+)) LigA [K01972; EC 6.5.1.2]

This pathway is Mismatch repair - Phreatobacter cathodiphilus.
KEGG pathway phr03430
Class: Genetic Information Processing > Replication and repair
